AGORA2 Bacteroides caecimuris I48: NAD metabolism
Organism: Bacteroides caecimuris I48
15 reactions and 10 genes.

reaction | equation | compartment | EC | gene rule | PMID
L-aspartate oxidase | L-aspartate + H2O + O2 => Hydrogen peroxide + Ammonium + Oxaloacetate | cytosol | 1.4.3.16 | ADH74_RS01035 | -
L-aspartate oxidase | L-aspartate + Fumarate => H+ + Iminoaspartate + Succinate | cytosol | 1.4.3.16 | - | -
quinolinate synthase | Dihydroxyacetone phosphate + Iminoaspartate => 2 H2O + phosphate + quinolinate(2-) | cytosol | 4.1.99.- | ADH74_RS01175 | -
Nicotinate-Nucleotide Diphosphorylase (Carboxylating) | 2 H+ + 5-Phospho-alpha-D-ribose 1-diphosphate + quinolinate(2-) => CO2 + Nicotinate D-ribonucleotide + Diphosphate | cytosol | 2.4.2.19 | ADH74_RS00105 | -
Nicotinate-Nucleotide Adenylyltransferase | ATP + H+ + Nicotinate D-ribonucleotide => Deamino-NAD+ + Diphosphate | cytosol | 2.7.7.1, 2.7.7.18 | ADH74_RS07300 | -
NAD synthase (nh3) | ATP + Deamino-NAD+ + Ammonium => AMP + H+ + NAD+ + Diphosphate | cytosol | 6.3.1.5, 6.3.5.1 | ADH74_RS10420 | -
NAD Synthase (Glutamine-Hydrolysing) | ATP + Deamino-NAD+ + L-glutamine + H2O => AMP + L-glutamate + H+ + NAD+ + Diphosphate | cytosol | 6.3.5.1 | ADH74_RS10420 | -
Nicotinate-nucleotide dimethylbenzimidazole phosphoribosyltransferase | 5,6-Dimethylbenzimidazole + Nicotinate D-ribonucleotide => N1-(5-Phospho-alpha-D-ribosyl)-5,6-dimethylbenzimidazole + H+ + Nicotinate | cytosol | 2.4.2.21 | - | -
NAPRTase | H+ + Nicotinate + 5-Phospho-alpha-D-ribose 1-diphosphate => Nicotinate D-ribonucleotide + Diphosphate | cytosol | 2.4.2.11 | - | -
Nicotinate D-Ribonucleotide Phosphohydrolase | H2O + Nicotinate D-ribonucleotide => Nicotinate D-ribonucleoside + phosphate | cytosol | 3.1.3.-, 3.1.3.5 | ADH74_RS15170 or ADH74_RS15175 | -
nucleotide phosphatase | H+ + Nicotinate + alpha-D-Ribose 1-phosphate <=> Nicotinate D-ribonucleoside + phosphate | cytosol | 2.4.2.1 | ADH74_RS04100 or ADH74_RS14505 | -
L-aspartate oxidase | L-aspartate + O2 => Hydrogen peroxide + H+ + Iminoaspartate | cytosol | 1.4.3.16 | ADH74_RS01035 | -
NAD Kinase | ATP + NAD+ => ADP + H+ + NADP+ | cytosol | 2.7.1.23 | ADH74_RS19155 | -
NAD kinase (dTTP) | dTTP + NAD+ => dTDP + H+ + NADP+ | cytosol | 2.7.1.23 | ADH74_RS19155 | -
Purine-Nucleoside Phosphorylase | phosphate + N-Ribosylnicotinamide <=> H+ + Nicotinamide + alpha-D-Ribose 1-phosphate | cytosol | 2.4.2.-, 2.4.2.1 | ADH74_RS04100 or ADH74_RS14505 | -